Purine nucleoside salvage in Mycobacterium tuberculosis H37Ra

Class: Purine metabolism. Proteins placed by automatic annotation (unreviewed entries).

Member: purine-nucleoside phosphorylase (EC 2.4.2.1). Genes: deoD (MRA_3348, A5U7Y1)
  a purine 2'-deoxy-D-ribonucleoside + phosphate = a purine nucleobase + 2-deoxy-alpha-D-ribose 1-phosphate [RHEA:36431]
